GMP biosynthesis in Micromonospora polyrhachis

Class: Purine metabolism. Proteins placed by automatic annotation (unreviewed entries).

Sub-pathway: GMP from XMP (L-Gln route)
Step 1 of 1: GMP synthase (glutamine-hydrolyzing) (EC 6.3.5.2). Genes: guaA (FHR38_001880, A0A7W7SNP3)
  XMP + L-glutamine + ATP + H2O = GMP + L-glutamate + AMP + diphosphate + 2 H(+) [RHEA:11680]
